PlantSEED subsystem: Pectin metabolism

Organism: Citrus sinensis. PlantSEED functional roles with their genes and reactions; genes were assigned by protein similarity to curated Arabidopsis enzymes.

Polygalacturonate 4-alpha-galacturonosyltransferase (EC 2.4.1.43)
  genes: orange1.1g009468m, orange1.1g006506m, orange1.1g009348m, orange1.1g007588m, orange1.1g005035m, orange1.1g005683m, orange1.1g008561m, orange1.1g009572m, orange1.1g007529m
  UDP => UDPgalacturonate
Polygalacturonase (EC 3.2.1.15)
  genes: orange1.1g041981m, orange1.1g045607m, orange1.1g043757m, orange1.1g043061m, orange1.1g028660m
  H2O <=> 1-4-alpha-D-galacturonosyl
Pectinesterase (EC 3.1.1.11)
  genes: orange1.1g018249m, orange1.1g043630m, orange1.1g044042m, orange1.1g008293m, orange1.1g045655m, orange1.1g043374m, orange1.1g029714m, orange1.1g018173m, orange1.1g008261m, orange1.1g046674m, orange1.1g042845m, orange1.1g038331m, orange1.1g044741m, orange1.1g039481m, orange1.1g043115m, orange1.1g021162m, orange1.1g007830m, orange1.1g046024m
  H2O + Methylesterified-homogalacturonan <=> H+ + Methanol + 1-4-alpha-D-galacturonosyl

Class: Cell wall

MetaCyc pathways covered: homogalacturonan biosynthesis; xylogalacturonan biosynthesis